IMP biosynthesis via de novo pathway in Photobacterium aquimaris

Class: Purine metabolism. Proteins placed by automatic annotation (unreviewed entries).

Sub-pathway: IMP from 5-formamido-1-(5-phospho-D-ribosyl)imidazole-4-carboxamide
Step 1 of 1: IMP cyclohydrolase (EC 3.5.4.10); phosphoribosylaminoimidazolecarboxamide formyltransferase (EC 2.1.2.3). Genes: purH (PAQU9191_03577, A0A1B8HY19)
  IMP + H2O = 5-formamido-1-(5-phospho-D-ribosyl)imidazole-4-carboxamide [RHEA:18445]
  (6R)-10-formyltetrahydrofolate + 5-amino-1-(5-phospho-beta-D-ribosyl)imidazole-4-carboxamide = 5-formamido-1-(5-phospho-D-ribosyl)imidazole-4-carboxamide + (6S)-5,6,7,8-tetrahydrofolate [RHEA:22192]

Sub-pathway: N(1)-(5-phospho-D-ribosyl)glycinamide from 5-phospho-alpha-D-ribose 1-diphosphate
Step 1 of 2: amidophosphoribosyltransferase (EC 2.4.2.14). Genes: purF (PAQU9191_02210, A0A1Y6KXT6)
  5-phospho-beta-D-ribosylamine + L-glutamate + diphosphate = 5-phospho-alpha-D-ribose 1-diphosphate + L-glutamine + H2O [RHEA:14905]
Step 2 of 2: phosphoribosylamine--glycine ligase (EC 6.3.4.13). Genes: purD (PAQU9191_03578, A0A1Y6L4S1)
  5-phospho-beta-D-ribosylamine + glycine + ATP = N(1)-(5-phospho-beta-D-ribosyl)glycinamide + ADP + phosphate + H(+) [RHEA:17453]

Sub-pathway: N(2)-formyl-N(1)-(5-phospho-D-ribosyl)glycinamide from N(1)-(5-phospho-D-ribosyl)glycinamide (10-formyl THF route)
Step 1 of 1: phosphoribosylglycinamide formyltransferase 1 (EC 2.1.2.2). Genes: purN (PAQU9191_02405, A0A1B8HZ72)
  N(1)-(5-phospho-beta-D-ribosyl)glycinamide + (6R)-10-formyltetrahydrofolate = N(2)-formyl-N(1)-(5-phospho-beta-D-ribosyl)glycinamide + (6S)-5,6,7,8-tetrahydrofolate + H(+) [RHEA:15053]

Sub-pathway: N(2)-formyl-N(1)-(5-phospho-D-ribosyl)glycinamide from N(1)-(5-phospho-D-ribosyl)glycinamide (formate route)
Step 1 of 1: phosphoribosylglycinamide formyltransferase 2 (EC 6.3.1.21). Genes: purT (PAQU9191_00845, A0A1Y6KUB3)
  N(1)-(5-phospho-beta-D-ribosyl)glycinamide + formate + ATP = N(2)-formyl-N(1)-(5-phospho-beta-D-ribosyl)glycinamide + ADP + phosphate + H(+) [RHEA:24829]

Sub-pathway: 5-amino-1-(5-phospho-D-ribosyl)imidazole from N(2)-formyl-N(1)-(5-phospho-D-ribosyl)glycinamide
Step 1 of 2: phosphoribosylformylglycinamidine synthase (EC 6.3.5.3). Genes: purL (PAQU9191_00005, A0A1Y6KRT6)
  N(2)-formyl-N(1)-(5-phospho-beta-D-ribosyl)glycinamide + L-glutamine + ATP + H2O = 2-formamido-N(1)-(5-O-phospho-beta-D-ribosyl)acetamidine + L-glutamate + ADP + phosphate + H(+) [RHEA:17129]
Step 2 of 2: phosphoribosylformylglycinamidine cyclo-ligase (EC 6.3.3.1). Genes: purM (PAQU9191_02404, A0A1Y6KYM2)
  2-formamido-N(1)-(5-O-phospho-beta-D-ribosyl)acetamidine + ATP = 5-amino-1-(5-phospho-beta-D-ribosyl)imidazole + ADP + phosphate + H(+) [RHEA:23032]

Sub-pathway: 5-amino-1-(5-phospho-D-ribosyl)imidazole-4-carboxylate from 5-amino-1-(5-phospho-D-ribosyl)imidazole (N5-CAIR route)
Step 1 of 2: 5-(carboxyamino)imidazole ribonucleotide synthase (EC 6.3.4.18). Genes: purK (PAQU9191_03603, A0A1Y6L1V5)
  5-amino-1-(5-phospho-beta-D-ribosyl)imidazole + hydrogencarbonate + ATP = 5-carboxyamino-1-(5-phospho-D-ribosyl)imidazole + ADP + phosphate + 2 H(+) [RHEA:19317]
Step 2 of 2: 5-(carboxyamino)imidazole ribonucleotide mutase (EC 5.4.99.18). Genes: purE (PAQU9191_03602, A0A1A6TPR2)
  5-carboxyamino-1-(5-phospho-D-ribosyl)imidazole + H(+) = 5-amino-1-(5-phospho-D-ribosyl)imidazole-4-carboxylate [RHEA:13193]

Sub-pathway: 5-amino-1-(5-phospho-D-ribosyl)imidazole-4-carboxamide from 5-amino-1-(5-phospho-D-ribosyl)imidazole-4-carboxylate
Step 1 of 2: phosphoribosylaminoimidazolesuccinocarboxamide synthase (EC 6.3.2.6). Genes: purC (PAQU9191_01912, A0A1Y6KZ79)
  5-amino-1-(5-phospho-D-ribosyl)imidazole-4-carboxylate + L-aspartate + ATP = (2S)-2-[5-amino-1-(5-phospho-beta-D-ribosyl)imidazole-4-carboxamido]succinate + ADP + phosphate + 2 H(+) [RHEA:22628]
Step 2 of 2: adenylosuccinate lyase (EC 4.3.2.2). Genes: purB (PAQU9191_02086, A0A1B8I373)
  N(6)-(1,2-dicarboxyethyl)-AMP = fumarate + AMP [RHEA:16853]
  (2S)-2-[5-amino-1-(5-phospho-beta-D-ribosyl)imidazole-4-carboxamido]succinate = 5-amino-1-(5-phospho-beta-D-ribosyl)imidazole-4-carboxamide + fumarate [RHEA:23920]

Sub-pathway: formate from 10-formyl-5,6,7,8-tetrahydrofolate
Step 1 of 1: formyltetrahydrofolate deformylase (EC 3.5.1.10). Genes: purU (PAQU9191_00256, A0A1B8I217)
  (6R)-10-formyltetrahydrofolate + H2O = (6S)-5,6,7,8-tetrahydrofolate + formate + H(+) [RHEA:19833]
